Organism: Flavobacterium crocinum. Proteins placed by automatic annotation (unreviewed entries).

Sub-pathway: 1-deoxy-D-xylulose 5-phosphate from D-glyceraldehyde 3-phosphate and pyruvate
Step 1 of 1: 1-deoxy-D-xylulose-5-phosphate synthase (EC 2.2.1.7). Genes: dxs (HYN56_07890, A0A2S1YJA4)
  D-glyceraldehyde 3-phosphate + pyruvate + H(+) = 1-deoxy-D-xylulose 5-phosphate + CO2 [RHEA:12605]

Pathway: 1-deoxy-D-xylulose 5-phosphate biosynthesis (metabolic intermediate biosynthesis) in Flavobacterium crocinum.
